Exchange/demand reaction in Pseudomonas monteilii USDA ARS USMARC 56711
Subsystem of AGORA2 Pseudomonas monteilii USDA ARS USMARC 56711, a genome-scale metabolic model of Pseudomonas monteilii USDA ARS USMARC 56711, version 2.01. It holds 152 reactions and 110 genes.
Reactions are grouped by the subsystem they have in other AGORA2 strains.

1. Demand for ATP, Cytosolic
   ATP + H2O → ADP + H+ + phosphate  (cytoplasm)
   MetaNetX MNXR892

2. DNA replication
   → DNA replication  (cytoplasm)
   Genes: unknown gene and Pseudomonas_monteilii_USDA_ARS_USMARC_56711__.RAST.CDS.1496 and Pseudomonas_monteilii_USDA_ARS_USMARC_56711__.RAST.CDS.4137 and Pseudomonas_monteilii_USDA_ARS_USMARC_56711__.RAST.CDS.3874 and Pseudomonas_monteilii_USDA_ARS_USMARC_56711__.RAST.CDS.1251 and Pseudomonas_monteilii_USDA_ARS_USMARC_56711__.RAST.CDS.2811 and Pseudomonas_monteilii_USDA_ARS_USMARC_56711__.RAST.CDS.3711 and unknown gene and Pseudomonas_monteilii_USDA_ARS_USMARC_56711__.RAST.CDS.3714 and (Pseudomonas_monteilii_USDA_ARS_USMARC_56711__.RAST.CDS.425 or Pseudomonas_monteilii_USDA_ARS_USMARC_56711__.RAST.CDS.2493) and Pseudomonas_monteilii_USDA_ARS_USMARC_56711__.RAST.CDS.2796 and (Pseudomonas_monteilii_USDA_ARS_USMARC_56711__.RAST.CDS.2809 or Pseudomonas_monteilii_USDA_ARS_USMARC_56711__.RAST.CDS.3764) and Pseudomonas_monteilii_USDA_ARS_USMARC_56711__.RAST.CDS.20 and Pseudomonas_monteilii_USDA_ARS_USMARC_56711__.RAST.CDS.1250 and Pseudomonas_monteilii_USDA_ARS_USMARC_56711__.RAST.CDS.332 and Pseudomonas_monteilii_USDA_ARS_USMARC_56711__.RAST.CDS.504 and (Pseudomonas_monteilii_USDA_ARS_USMARC_56711__.RAST.CDS.3164 or Pseudomonas_monteilii_USDA_ARS_USMARC_56711__.RAST.CDS.2975) and unknown gene and Pseudomonas_monteilii_USDA_ARS_USMARC_56711__.RAST.CDS.4140 and unknown gene and Pseudomonas_monteilii_USDA_ARS_USMARC_56711__.RAST.CDS.1020 and Pseudomonas_monteilii_USDA_ARS_USMARC_56711__.RAST.CDS.4139 and Pseudomonas_monteilii_USDA_ARS_USMARC_56711__.RAST.CDS.3144

3. Protein biosynthesis
   → Protein biosynthesis  (cytoplasm)
   Genes: Pseudomonas_monteilii_USDA_ARS_USMARC_56711__.RAST.CDS.409 and unknown gene and Pseudomonas_monteilii_USDA_ARS_USMARC_56711__.RAST.CDS.404 and Pseudomonas_monteilii_USDA_ARS_USMARC_56711__.RAST.CDS.4131 and Pseudomonas_monteilii_USDA_ARS_USMARC_56711__.RAST.CDS.377 and Pseudomonas_monteilii_USDA_ARS_USMARC_56711__.RAST.CDS.613 and Pseudomonas_monteilii_USDA_ARS_USMARC_56711__.RAST.CDS.4124 and Pseudomonas_monteilii_USDA_ARS_USMARC_56711__.RAST.CDS.384 and Pseudomonas_monteilii_USDA_ARS_USMARC_56711__.RAST.CDS.402 and Pseudomonas_monteilii_USDA_ARS_USMARC_56711__.RAST.CDS.2307 and Pseudomonas_monteilii_USDA_ARS_USMARC_56711__.RAST.CDS.407 and Pseudomonas_monteilii_USDA_ARS_USMARC_56711__.RAST.CDS.78 and Pseudomonas_monteilii_USDA_ARS_USMARC_56711__.RAST.CDS.1005 and Pseudomonas_monteilii_USDA_ARS_USMARC_56711__.RAST.CDS.948 and Pseudomonas_monteilii_USDA_ARS_USMARC_56711__.RAST.CDS.393 and Pseudomonas_monteilii_USDA_ARS_USMARC_56711__.RAST.CDS.1392 and Pseudomonas_monteilii_USDA_ARS_USMARC_56711__.RAST.CDS.3391 and Pseudomonas_monteilii_USDA_ARS_USMARC_56711__.RAST.CDS.77 and Pseudomonas_monteilii_USDA_ARS_USMARC_56711__.RAST.CDS.405 and Pseudomonas_monteilii_USDA_ARS_USMARC_56711__.RAST.CDS.420 and Pseudomonas_monteilii_USDA_ARS_USMARC_56711__.RAST.CDS.411 and Pseudomonas_monteilii_USDA_ARS_USMARC_56711__.RAST.CDS.386 and Pseudomonas_monteilii_USDA_ARS_USMARC_56711__.RAST.CDS.3875 and Pseudomonas_monteilii_USDA_ARS_USMARC_56711__.RAST.CDS.416 and Pseudomonas_monteilii_USDA_ARS_USMARC_56711__.RAST.CDS.3583 and (Pseudomonas_monteilii_USDA_ARS_USMARC_56711__.RAST.CDS.415 or Pseudomonas_monteilii_USDA_ARS_USMARC_56711__.RAST.CDS.2347) and Pseudomonas_monteilii_USDA_ARS_USMARC_56711__.RAST.CDS.1388 and Pseudomonas_monteilii_USDA_ARS_USMARC_56711__.RAST.CDS.397 and Pseudomonas_monteilii_USDA_ARS_USMARC_56711__.RAST.CDS.1067 and Pseudomonas_monteilii_USDA_ARS_USMARC_56711__.RAST.CDS.2984 and Pseudomonas_monteilii_USDA_ARS_USMARC_56711__.RAST.CDS.3424 and Pseudomonas_monteilii_USDA_ARS_USMARC_56711__.RAST.CDS.412 and Pseudomonas_monteilii_USDA_ARS_USMARC_56711__.RAST.CDS.389 and Pseudomonas_monteilii_USDA_ARS_USMARC_56711__.RAST.CDS.3393 and Pseudomonas_monteilii_USDA_ARS_USMARC_56711__.RAST.CDS.690 and Pseudomonas_monteilii_USDA_ARS_USMARC_56711__.RAST.CDS.4141 and Pseudomonas_monteilii_USDA_ARS_USMARC_56711__.RAST.CDS.396 and Pseudomonas_monteilii_USDA_ARS_USMARC_56711__.RAST.CDS.1393 and Pseudomonas_monteilii_USDA_ARS_USMARC_56711__.RAST.CDS.3580 and Pseudomonas_monteilii_USDA_ARS_USMARC_56711__.RAST.CDS.394 and Pseudomonas_monteilii_USDA_ARS_USMARC_56711__.RAST.CDS.410 and Pseudomonas_monteilii_USDA_ARS_USMARC_56711__.RAST.CDS.401 and Pseudomonas_monteilii_USDA_ARS_USMARC_56711__.RAST.CDS.413 and Pseudomonas_monteilii_USDA_ARS_USMARC_56711__.RAST.CDS.395 and Pseudomonas_monteilii_USDA_ARS_USMARC_56711__.RAST.CDS.408 and Pseudomonas_monteilii_USDA_ARS_USMARC_56711__.RAST.CDS.3446 and Pseudomonas_monteilii_USDA_ARS_USMARC_56711__.RAST.CDS.3447 and Pseudomonas_monteilii_USDA_ARS_USMARC_56711__.RAST.CDS.399 and Pseudomonas_monteilii_USDA_ARS_USMARC_56711__.RAST.CDS.1022 and Pseudomonas_monteilii_USDA_ARS_USMARC_56711__.RAST.CDS.390 and Pseudomonas_monteilii_USDA_ARS_USMARC_56711__.RAST.CDS.3680 and Pseudomonas_monteilii_USDA_ARS_USMARC_56711__.RAST.CDS.400 and Pseudomonas_monteilii_USDA_ARS_USMARC_56711__.RAST.CDS.3679 and Pseudomonas_monteilii_USDA_ARS_USMARC_56711__.RAST.CDS.1653 and Pseudomonas_monteilii_USDA_ARS_USMARC_56711__.RAST.CDS.945 and (Pseudomonas_monteilii_USDA_ARS_USMARC_56711__.RAST.CDS.3350 or Pseudomonas_monteilii_USDA_ARS_USMARC_56711__.RAST.CDS.2205) and Pseudomonas_monteilii_USDA_ARS_USMARC_56711__.RAST.CDS.403 and Pseudomonas_monteilii_USDA_ARS_USMARC_56711__.RAST.CDS.4130 and (Pseudomonas_monteilii_USDA_ARS_USMARC_56711__.RAST.CDS.3301 or Pseudomonas_monteilii_USDA_ARS_USMARC_56711__.RAST.CDS.3873) and Pseudomonas_monteilii_USDA_ARS_USMARC_56711__.RAST.CDS.406 and Pseudomonas_monteilii_USDA_ARS_USMARC_56711__.RAST.CDS.1391 and unknown gene and Pseudomonas_monteilii_USDA_ARS_USMARC_56711__.RAST.CDS.417 and Pseudomonas_monteilii_USDA_ARS_USMARC_56711__.RAST.CDS.3677 and Pseudomonas_monteilii_USDA_ARS_USMARC_56711__.RAST.CDS.385 and Pseudomonas_monteilii_USDA_ARS_USMARC_56711__.RAST.CDS.691 and Pseudomonas_monteilii_USDA_ARS_USMARC_56711__.RAST.CDS.3450 and Pseudomonas_monteilii_USDA_ARS_USMARC_56711__.RAST.CDS.3269 and Pseudomonas_monteilii_USDA_ARS_USMARC_56711__.RAST.CDS.333 and Pseudomonas_monteilii_USDA_ARS_USMARC_56711__.RAST.CDS.969 and Pseudomonas_monteilii_USDA_ARS_USMARC_56711__.RAST.CDS.398 and Pseudomonas_monteilii_USDA_ARS_USMARC_56711__.RAST.CDS.2968 and Pseudomonas_monteilii_USDA_ARS_USMARC_56711__.RAST.CDS.1390 and Pseudomonas_monteilii_USDA_ARS_USMARC_56711__.RAST.CDS.506 and Pseudomonas_monteilii_USDA_ARS_USMARC_56711__.RAST.CDS.2922 and Pseudomonas_monteilii_USDA_ARS_USMARC_56711__.RAST.CDS.3392 and Pseudomonas_monteilii_USDA_ARS_USMARC_56711__.RAST.CDS.418

4. RNA transcription
   → RNA transcription  (cytoplasm)
   Genes: Pseudomonas_monteilii_USDA_ARS_USMARC_56711__.RAST.CDS.947 and Pseudomonas_monteilii_USDA_ARS_USMARC_56711__.RAST.CDS.3012 and Pseudomonas_monteilii_USDA_ARS_USMARC_56711__.RAST.CDS.388 and unknown gene and Pseudomonas_monteilii_USDA_ARS_USMARC_56711__.RAST.CDS.3313 and unknown gene and Pseudomonas_monteilii_USDA_ARS_USMARC_56711__.RAST.CDS.4142 and Pseudomonas_monteilii_USDA_ARS_USMARC_56711__.RAST.CDS.419 and Pseudomonas_monteilii_USDA_ARS_USMARC_56711__.RAST.CDS.338 and Pseudomonas_monteilii_USDA_ARS_USMARC_56711__.RAST.CDS.331 and Pseudomonas_monteilii_USDA_ARS_USMARC_56711__.RAST.CDS.387 and unknown gene and Pseudomonas_monteilii_USDA_ARS_USMARC_56711__.RAST.CDS.609

Boundary reactions, cytoplasm, leaves the system: 4-Hydroxy-benzyl alcohol; 5-deoxyribose.

Boundary reactions, extracellular, both ways: 1,5-Diaminopentane; meso-2,6-Diaminoheptanedioate; 2-Hydroxyphenylacetate; (3,4-dihydroxyphenyl)acetate; 3-Hydroxyphenylacetate; 4-Aminobutanoate; 4-hydroxyphenylacetate; Malonate; L-cysteate(1-); Acetate; Acetaldehyde; N-acetyl-D-glucosamine; 2-Oxoglutarate; D-alanine; L-alanine; L-alanyl-L-aspartate; L-alanyl-L-glutamine; L-alanyl-L-glutamate; L-alanylglycine; L-alanyl-L-histidine; L-alanyl-L-leucine; L-alanyl-L-threonine; Allantoin; D-Arabinose; L-arabinose; Arbutin; L-arginine; L-asparagine; arsenite; arsenate; L-aspartate; Butyrate; butanesulfonate; benzoate; Benzamide; calcium(2+); Cadmium; L-cysteinylglycine; Choline; Citrate; Chloride; Carbon dioxide; Co2+; cytosine; Cu2+; Ethanolamine; ethanesulfonate; Ethanol; Fe2+; Fe3+; Ferrichrome; D-Fructose; Fumarate; D-Galactarate; galactitol; D-Glucosamine; glycolaldehyde; D-glucose; D-gluconate; D-glucarate(2-); L-glutamate; Glycine; Glycyl-L-asparagine; Glycyl-L-aspartate; glycine betaine; Glycerol; Gly-Cys; Glycyl-L-glutamine; Glycyl-L-glutamate; Glycylleucine; Glycyl-L-methionine; Glycylphenylalanine; Glycylproline; Glycyl-L-tyrosine; proton; Water; Hexadecanoate (n-C16:0); hexanesulfonate; Hg2+; L-histidine; Hypoxanthine; L-isoleucine; Isethionic acid; Isobutyrate, 2-Methylpropanoate; Isovalerate, 3-Methylbutanoate; potassium; D-lactate; L-lactate; L-leucine; L-lysine; L-malate; Maltose; D-Mannose; D-Methionine; L-methionine; L-methionyl-L-alanine; L-methionine-R-sulfoxide; L-Methionine Sulfoxide; magnesium; Mn2+; D-Mannitol; 3-(n-Morpholino)Propanesulfonic Acid; Menaquinone 7; methanesulfonate; Sodium; Ammonium; NMN; Nitrite; Nitrate; O2; octadecanoate (n-C18:0); Ornithine; oxalate(2-); phenylacetate; Lead; L-phenylalanine; Protoheme; hydrogenphosphate; (R)-Pantothenate; Propionate; Diphosphate; L-proline; Putrescine; Pyruvate; D-ribose; Riboflavin; Salicin; D-glucitol; D-serine; L-serine; sulfate; Spermidine; Succinate; Sucrose; sulfoacetate; Taurine; Thiamin; Trehalose; L-tryptophan; thiosulfate(2-); tetradecanoate (n-C14:0); L-tyrosine; uracil; L-valine; Zinc.

Boundary reactions, cytoplasm, both ways: Produced biomass.

Genes: Pseudomonas_monteilii_USDA_ARS_USMARC_56711__.RAST.CDS.1496, Pseudomonas_monteilii_USDA_ARS_USMARC_56711__.RAST.CDS.4137, Pseudomonas_monteilii_USDA_ARS_USMARC_56711__.RAST.CDS.3874, Pseudomonas_monteilii_USDA_ARS_USMARC_56711__.RAST.CDS.1251, Pseudomonas_monteilii_USDA_ARS_USMARC_56711__.RAST.CDS.2811, Pseudomonas_monteilii_USDA_ARS_USMARC_56711__.RAST.CDS.3711, Pseudomonas_monteilii_USDA_ARS_USMARC_56711__.RAST.CDS.3714, Pseudomonas_monteilii_USDA_ARS_USMARC_56711__.RAST.CDS.425, Pseudomonas_monteilii_USDA_ARS_USMARC_56711__.RAST.CDS.2493, Pseudomonas_monteilii_USDA_ARS_USMARC_56711__.RAST.CDS.2796, Pseudomonas_monteilii_USDA_ARS_USMARC_56711__.RAST.CDS.2809, Pseudomonas_monteilii_USDA_ARS_USMARC_56711__.RAST.CDS.3764, Pseudomonas_monteilii_USDA_ARS_USMARC_56711__.RAST.CDS.20, Pseudomonas_monteilii_USDA_ARS_USMARC_56711__.RAST.CDS.1250, Pseudomonas_monteilii_USDA_ARS_USMARC_56711__.RAST.CDS.332, Pseudomonas_monteilii_USDA_ARS_USMARC_56711__.RAST.CDS.504, Pseudomonas_monteilii_USDA_ARS_USMARC_56711__.RAST.CDS.3164, Pseudomonas_monteilii_USDA_ARS_USMARC_56711__.RAST.CDS.2975, Pseudomonas_monteilii_USDA_ARS_USMARC_56711__.RAST.CDS.4140, Pseudomonas_monteilii_USDA_ARS_USMARC_56711__.RAST.CDS.1020, Pseudomonas_monteilii_USDA_ARS_USMARC_56711__.RAST.CDS.4139, Pseudomonas_monteilii_USDA_ARS_USMARC_56711__.RAST.CDS.3144, Pseudomonas_monteilii_USDA_ARS_USMARC_56711__.RAST.CDS.409, Pseudomonas_monteilii_USDA_ARS_USMARC_56711__.RAST.CDS.404, Pseudomonas_monteilii_USDA_ARS_USMARC_56711__.RAST.CDS.4131, Pseudomonas_monteilii_USDA_ARS_USMARC_56711__.RAST.CDS.377, Pseudomonas_monteilii_USDA_ARS_USMARC_56711__.RAST.CDS.613, Pseudomonas_monteilii_USDA_ARS_USMARC_56711__.RAST.CDS.4124, Pseudomonas_monteilii_USDA_ARS_USMARC_56711__.RAST.CDS.384, Pseudomonas_monteilii_USDA_ARS_USMARC_56711__.RAST.CDS.402, Pseudomonas_monteilii_USDA_ARS_USMARC_56711__.RAST.CDS.2307, Pseudomonas_monteilii_USDA_ARS_USMARC_56711__.RAST.CDS.407, Pseudomonas_monteilii_USDA_ARS_USMARC_56711__.RAST.CDS.78, Pseudomonas_monteilii_USDA_ARS_USMARC_56711__.RAST.CDS.1005, Pseudomonas_monteilii_USDA_ARS_USMARC_56711__.RAST.CDS.948, Pseudomonas_monteilii_USDA_ARS_USMARC_56711__.RAST.CDS.393, Pseudomonas_monteilii_USDA_ARS_USMARC_56711__.RAST.CDS.1392, Pseudomonas_monteilii_USDA_ARS_USMARC_56711__.RAST.CDS.3391, Pseudomonas_monteilii_USDA_ARS_USMARC_56711__.RAST.CDS.77, Pseudomonas_monteilii_USDA_ARS_USMARC_56711__.RAST.CDS.405, Pseudomonas_monteilii_USDA_ARS_USMARC_56711__.RAST.CDS.420, Pseudomonas_monteilii_USDA_ARS_USMARC_56711__.RAST.CDS.411, Pseudomonas_monteilii_USDA_ARS_USMARC_56711__.RAST.CDS.386, Pseudomonas_monteilii_USDA_ARS_USMARC_56711__.RAST.CDS.3875, Pseudomonas_monteilii_USDA_ARS_USMARC_56711__.RAST.CDS.416, Pseudomonas_monteilii_USDA_ARS_USMARC_56711__.RAST.CDS.3583, Pseudomonas_monteilii_USDA_ARS_USMARC_56711__.RAST.CDS.415, Pseudomonas_monteilii_USDA_ARS_USMARC_56711__.RAST.CDS.2347, Pseudomonas_monteilii_USDA_ARS_USMARC_56711__.RAST.CDS.1388, Pseudomonas_monteilii_USDA_ARS_USMARC_56711__.RAST.CDS.397, Pseudomonas_monteilii_USDA_ARS_USMARC_56711__.RAST.CDS.1067, Pseudomonas_monteilii_USDA_ARS_USMARC_56711__.RAST.CDS.2984, Pseudomonas_monteilii_USDA_ARS_USMARC_56711__.RAST.CDS.3424, Pseudomonas_monteilii_USDA_ARS_USMARC_56711__.RAST.CDS.412, Pseudomonas_monteilii_USDA_ARS_USMARC_56711__.RAST.CDS.389, Pseudomonas_monteilii_USDA_ARS_USMARC_56711__.RAST.CDS.3393, Pseudomonas_monteilii_USDA_ARS_USMARC_56711__.RAST.CDS.690, Pseudomonas_monteilii_USDA_ARS_USMARC_56711__.RAST.CDS.4141, Pseudomonas_monteilii_USDA_ARS_USMARC_56711__.RAST.CDS.396, Pseudomonas_monteilii_USDA_ARS_USMARC_56711__.RAST.CDS.1393, Pseudomonas_monteilii_USDA_ARS_USMARC_56711__.RAST.CDS.3580, Pseudomonas_monteilii_USDA_ARS_USMARC_56711__.RAST.CDS.394, Pseudomonas_monteilii_USDA_ARS_USMARC_56711__.RAST.CDS.410, Pseudomonas_monteilii_USDA_ARS_USMARC_56711__.RAST.CDS.401, Pseudomonas_monteilii_USDA_ARS_USMARC_56711__.RAST.CDS.413, Pseudomonas_monteilii_USDA_ARS_USMARC_56711__.RAST.CDS.395, Pseudomonas_monteilii_USDA_ARS_USMARC_56711__.RAST.CDS.408, Pseudomonas_monteilii_USDA_ARS_USMARC_56711__.RAST.CDS.3446, Pseudomonas_monteilii_USDA_ARS_USMARC_56711__.RAST.CDS.3447, Pseudomonas_monteilii_USDA_ARS_USMARC_56711__.RAST.CDS.399, Pseudomonas_monteilii_USDA_ARS_USMARC_56711__.RAST.CDS.1022, Pseudomonas_monteilii_USDA_ARS_USMARC_56711__.RAST.CDS.390, Pseudomonas_monteilii_USDA_ARS_USMARC_56711__.RAST.CDS.3680, Pseudomonas_monteilii_USDA_ARS_USMARC_56711__.RAST.CDS.400, Pseudomonas_monteilii_USDA_ARS_USMARC_56711__.RAST.CDS.3679, Pseudomonas_monteilii_USDA_ARS_USMARC_56711__.RAST.CDS.1653, Pseudomonas_monteilii_USDA_ARS_USMARC_56711__.RAST.CDS.945, Pseudomonas_monteilii_USDA_ARS_USMARC_56711__.RAST.CDS.3350, Pseudomonas_monteilii_USDA_ARS_USMARC_56711__.RAST.CDS.2205, Pseudomonas_monteilii_USDA_ARS_USMARC_56711__.RAST.CDS.403, Pseudomonas_monteilii_USDA_ARS_USMARC_56711__.RAST.CDS.4130, Pseudomonas_monteilii_USDA_ARS_USMARC_56711__.RAST.CDS.3301, Pseudomonas_monteilii_USDA_ARS_USMARC_56711__.RAST.CDS.3873, Pseudomonas_monteilii_USDA_ARS_USMARC_56711__.RAST.CDS.406, Pseudomonas_monteilii_USDA_ARS_USMARC_56711__.RAST.CDS.1391, Pseudomonas_monteilii_USDA_ARS_USMARC_56711__.RAST.CDS.417, Pseudomonas_monteilii_USDA_ARS_USMARC_56711__.RAST.CDS.3677, Pseudomonas_monteilii_USDA_ARS_USMARC_56711__.RAST.CDS.385, Pseudomonas_monteilii_USDA_ARS_USMARC_56711__.RAST.CDS.691, Pseudomonas_monteilii_USDA_ARS_USMARC_56711__.RAST.CDS.3450, Pseudomonas_monteilii_USDA_ARS_USMARC_56711__.RAST.CDS.3269, Pseudomonas_monteilii_USDA_ARS_USMARC_56711__.RAST.CDS.333, Pseudomonas_monteilii_USDA_ARS_USMARC_56711__.RAST.CDS.969, Pseudomonas_monteilii_USDA_ARS_USMARC_56711__.RAST.CDS.398, Pseudomonas_monteilii_USDA_ARS_USMARC_56711__.RAST.CDS.2968, Pseudomonas_monteilii_USDA_ARS_USMARC_56711__.RAST.CDS.1390, Pseudomonas_monteilii_USDA_ARS_USMARC_56711__.RAST.CDS.506, Pseudomonas_monteilii_USDA_ARS_USMARC_56711__.RAST.CDS.2922, Pseudomonas_monteilii_USDA_ARS_USMARC_56711__.RAST.CDS.3392, Pseudomonas_monteilii_USDA_ARS_USMARC_56711__.RAST.CDS.418, Pseudomonas_monteilii_USDA_ARS_USMARC_56711__.RAST.CDS.947, Pseudomonas_monteilii_USDA_ARS_USMARC_56711__.RAST.CDS.3012, Pseudomonas_monteilii_USDA_ARS_USMARC_56711__.RAST.CDS.388, Pseudomonas_monteilii_USDA_ARS_USMARC_56711__.RAST.CDS.3313, Pseudomonas_monteilii_USDA_ARS_USMARC_56711__.RAST.CDS.4142, Pseudomonas_monteilii_USDA_ARS_USMARC_56711__.RAST.CDS.419, Pseudomonas_monteilii_USDA_ARS_USMARC_56711__.RAST.CDS.338, Pseudomonas_monteilii_USDA_ARS_USMARC_56711__.RAST.CDS.331, Pseudomonas_monteilii_USDA_ARS_USMARC_56711__.RAST.CDS.387, Pseudomonas_monteilii_USDA_ARS_USMARC_56711__.RAST.CDS.609